Organism: Brachypodium distachyon
Source: BrachypodiumCyc table of 20230103 (computationally predicted pathway/genome database)

Reactions in order:
1. citrate + coenzyme A + ATP => oxaloacetate + acetyl-CoA + phosphate + ADP (EC 2.3.3.8)
   enzyme: ATP-citrate synthase, encoded by Bradi2g11480, Bradi4g04390, Bradi4g09770
2. coenzyme A + a [pyruvate dehydrogenase E2 protein] N6-S-acetyldihydrolipoyl-L-lysine => acetyl-CoA + a [pyruvate dehydrogenase E2 protein] N6-dihydrolipoyl-L-lysine (EC 2.3.1.12)
   enzyme: lipoate acetyltransferase, encoded by Bradi1g52260, Bradi3g00857, Bradi3g00878, Bradi3g17280, Bradi3g36520, Bradi4g29920, Bradi4g41000
   follows step 4
3. a [pyruvate dehydrogenase E2 protein] N6-dihydrolipoyl-L-lysine + NAD+ => a [pyruvate dehydrogenase E2 protein] N6-lipoyl-L-lysine + NADH + H+ (EC 1.8.1.4)
   enzyme: dihydrolipoyl dehydrogenase, encoded by Bradi2g34970, Bradi2g34770, Bradi2g12520, Bradi2g12310
4. pyruvate + a [pyruvate dehydrogenase E2 protein] N6-lipoyl-L-lysine + H+ => a [pyruvate dehydrogenase E2 protein] N6-S-acetyldihydrolipoyl-L-lysine + CO2 (EC 1.2.4.1)
   enzyme: pyruvate:[dihydrolipoyllysine-residue acetyltransferase]-lipoyllysine 2-oxidoreductase, encoded by Bradi1g13777, Bradi1g44480, Bradi3g41480, Bradi3g59750, Bradi4g01460, Bradi4g34810, Bradi5g01420

Genes (21): Bradi2g11480, Bradi4g04390, Bradi4g09770, Bradi1g52260, Bradi3g00857, Bradi3g00878, Bradi3g17280, Bradi3g36520, Bradi4g29920, Bradi4g41000, Bradi2g34970, Bradi2g34770, Bradi2g12520, Bradi2g12310, Bradi1g13777, Bradi1g44480, Bradi3g41480, Bradi3g59750, Bradi4g01460, Bradi4g34810, Bradi5g01420

The pathway described above is: superpathway of acetyl-CoA biosynthesis

Identifier: PWY-5173
Pathway class: Acetyl-CoA Biosynthesis
Sub-pathways: acetyl-CoA biosynthesis from citrate; pyruvate decarboxylation to acetyl CoA I
Linked pathways: pyruvate -> Calvin-Benson-Bassham cycle -> glycolysis IV
Evidence in the reference record: curator inference

Summary (from the reference record of this pathway):
Acetyl-CoA is a central metabolite that plays important roles in many aspects of metabolism. In plant cells, there are at least four distinct acetyl-CoA pools in different subcellular compartments, the cytosol, the mitochondrion, the plastid, and the microbody. Each pool is used in the biosynthesis of distinct metabolites in the corresponding subcellular location. The cytosolic acetyl-CoAs are substrates for the synthesis of many secondary metabolites including flavonoids and terpenoids, and very long chain fatty acids which are themselves substrates for storage lipids and cuticle waxes. The mitochondrial acetyl-CoAs feed into the TCA cycle for the generation of energy and reducing power. The plastid acetyl-CoAs serve as precursors of de novo fatty acid biosynthesis. In the glyoxysome, acetyl-CoAs generated from the breakdown of storage lipids are converted to carbohydrates via the glyoxylate cycle and gluconeogenesis. Research advances in the recent years have addressed questions concerning where the individual acetyl-CoA pools are made from, especially for the mitochondrial, plastid and cytosolic pools. In the mitochondrion and plastid, acetyl-CoA is derived from pyruvate by pyruvate dehydrogenase complex composed of three enzyme activities, pyruvate dehydrogenase, dihydrolipoyl acetyltransferase, and dihydrolipoyl dehydrogenase. Pyruvate is generated from glycolysis in the cytosol which then enters the mitochondrion. In the plastid, pyruvate is generated from the Calvin cycle. Plants have two forms of pyruvate dehydrogenase complex, one in the plastid and the other in the mitochondrion. The two complexes differ in many aspects of enzyme characteristics and regulations. In the cytosol, acetyl-CoA is generated from citrate, which itself is derived from the TCA cycle and exported out of the mitochondrion. The conversion of citrate to acetyl-CoA is catalyzed by citrate-ATP lyase. This enzyme activity has only been detected in plants and vertebrates.
